A KEGG organism pathway
Organism: Xanthomonas dyei (Prokaryotes > Bacteria > other Gammaproteobacteria > Xanthomonas)
The steps and any description are KEGG's general ones. This genome's genes are matched to them by orthology.

Reaction sequence 1 (genes listed for only part of it)
Step 1: D-Glyceraldehyde 3-phosphate + Pyruvate <=> 1-Deoxy-D-xylulose 5-phosphate. Pyruvate + D-Glyceraldehyde 3-phosphate <=> 1-Deoxy-D-xylulose 5-phosphate + CO2 (R05636, EC 2.2.1.7). Catalysed by 1-deoxy-D-xylulose-5-phosphate synthase: dxs (NYR95_14085).
Step 2: 1-Deoxy-D-xylulose 5-phosphate => 2-C-Methyl-D-erythritol 4-phosphate. 2-C-Methyl-D-erythritol 4-phosphate + NADP+ <=> 1-Deoxy-D-xylulose 5-phosphate + NADPH + H+ (R05688, EC 1.1.1.267). Catalysed by 1-deoxy-D-xylulose-5-phosphate reductoisomerase: NYR95_08605.
Step 3: 2-C-Methyl-D-erythritol 4-phosphate => 4-(Cytidine 5'-diphospho)-2-C-methyl-D-erythritol. 2-C-Methyl-D-erythritol 4-phosphate + CTP <=> 4-(Cytidine 5'-diphospho)-2-C-methyl-D-erythritol + Diphosphate (R05633, EC 2.7.7.60). Catalysed by 2-C-methyl-D-erythritol 4-phosphate cytidylyltransferase: ispD (NYR95_10065).
Step 4: 4-(Cytidine 5'-diphospho)-2-C-methyl-D-erythritol => 2-Phospho-4-(cytidine 5'-diphospho)-2-C-methyl-D-erythritol. 4-(Cytidine 5'-diphospho)-2-C-methyl-D-erythritol + ATP <=> 2-Phospho-4-(cytidine 5'-diphospho)-2-C-methyl-D-erythritol + ADP (R05634, EC 2.7.1.148). Catalysed by 4-diphosphocytidyl-2-C-methyl-D-erythritol kinase: ispE (NYR95_05425).
Step 5: 2-Phospho-4-(cytidine 5'-diphospho)-2-C-methyl-D-erythritol => 2-C-Methyl-D-erythritol 2,4-cyclodiphosphate. 2-Phospho-4-(cytidine 5'-diphospho)-2-C-methyl-D-erythritol <=> 2-C-Methyl-D-erythritol 2,4-cyclodiphosphate + CMP (R05637, EC 4.6.1.12). Catalysed by 2-C-methyl-D-erythritol 2,4-cyclodiphosphate synthase: ispF (NYR95_10070).
Step 6: 2-C-Methyl-D-erythritol 2,4-cyclodiphosphate => 1-Hydroxy-2-methyl-2-butenyl 4-diphosphate. 2-C-Methyl-D-erythritol 2,4-cyclodiphosphate + 2 Reduced ferredoxin <=> 1-Hydroxy-2-methyl-2-butenyl 4-diphosphate + H2O + 2 Oxidized ferredoxin (R08689, EC 1.17.7.1). Catalysed by (E)-4-hydroxy-3-methylbut-2-enyl-diphosphate synthase: ispG (NYR95_10455). Alternatively: 1-Hydroxy-2-methyl-2-butenyl 4-diphosphate + H2O + Oxidized flavodoxin <=> 2-C-Methyl-D-erythritol 2,4-cyclodiphosphate + Reduced flavodoxin (R10859, EC 1.17.7.3). Catalysed by (E)-4-hydroxy-3-methylbut-2-enyl-diphosphate synthase: ispG.
Step 7: 1-Hydroxy-2-methyl-2-butenyl 4-diphosphate => Isopentenyl diphosphate. 1-Hydroxy-2-methyl-2-butenyl 4-diphosphate + 2 Reduced ferredoxin + 2 H+ <=> Isopentenyl diphosphate + 2 Oxidized ferredoxin + H2O (R05884, EC 1.17.7.4). Catalysed by 4-hydroxy-3-methylbut-2-en-1-yl diphosphate reductase: ispH (NYR95_06970).
Step 8: Isopentenyl diphosphate <=> Dimethylallyl diphosphate. Reaction R01123. No gene is listed for this step.

Reaction sequence 2 (genes listed for only part of it)
Step 1: Dimethylallyl diphosphate + Isopentenyl diphosphate => Geranyl diphosphate. Dimethylallyl diphosphate + Isopentenyl diphosphate <=> Diphosphate + Geranyl diphosphate (R01658, EC 2.5.1.1). Catalysed by farnesyl diphosphate synthase: NYR95_14975.
Step 2: Geranyl diphosphate + Isopentenyl diphosphate => trans,trans-Farnesyl diphosphate. Geranyl diphosphate + Isopentenyl diphosphate <=> Diphosphate + trans,trans-Farnesyl diphosphate (R02003, EC 2.5.1.10). Catalysed by farnesyl diphosphate synthase: NYR95_14975.
Step 3: trans,trans-Farnesyl diphosphate + Isopentenyl diphosphate => Geranylgeranyl diphosphate. Reaction R02061. No gene is listed for this step.

Further reactions
* Acetyl-CoA <=> Acetoacetyl-CoA. 2 Acetyl-CoA <=> CoA + Acetoacetyl-CoA (R00238, EC 2.3.1.9). Catalysed by acetyl-CoA C-acetyltransferase: NYR95_01205, NYR95_08240.
* 1-Hydroxy-2-methyl-2-butenyl 4-diphosphate => Dimethylallyl diphosphate. Dimethylallyl diphosphate + 2 Oxidized ferredoxin + H2O <=> 1-Hydroxy-2-methyl-2-butenyl 4-diphosphate + 2 Reduced ferredoxin + 2 H+ (R08210, EC 1.17.7.4). Catalysed by 4-hydroxy-3-methylbut-2-en-1-yl diphosphate reductase: ispH.
* trans,trans-Farnesyl diphosphate => di-trans,poly-cis-Undecaprenyl diphosphate. trans,trans-Farnesyl diphosphate + 8 Isopentenyl diphosphate <=> di-trans,poly-cis-Undecaprenyl diphosphate + 8 Diphosphate (R06447, EC 2.5.1.31). Catalysed by undecaprenyl diphosphate synthase: uppS (NYR95_08615).
* trans,trans-Farnesyl diphosphate => all-trans-Octaprenyl diphosphate. trans,trans-Farnesyl diphosphate + 5 Isopentenyl diphosphate <=> all-trans-Octaprenyl diphosphate + 5 Diphosphate (R09248, EC 2.5.1.90). Catalysed by octaprenyl-diphosphate synthase: NYR95_15620.

The pathway described above: Terpenoid backbone biosynthesis - Xanthomonas dyei
KEGG pathway xdy00900
Class: Metabolism > Metabolism of terpenoids and polyketides
